Glutathione biosynthesis in Diplodia corticola

Class: Sulfur metabolism. Proteins placed by automatic annotation (unreviewed entries).

Sub-pathway: glutathione from L-cysteine and L-glutamate
Step 1 of 2: glutamate--cysteine ligase (EC 6.3.2.2). Genes: BKCO1_3200038 (A0A1J9RXY8), BKCO1_18000130 (A0A1J9S454)
  L-cysteine + L-glutamate + ATP = gamma-L-glutamyl-L-cysteine + ADP + phosphate + H(+) [RHEA:13285]
Step 2 of 2: glutathione synthase (EC 6.3.2.3). Genes: BKCO1_4600059 (A0A1J9QT99)
  gamma-L-glutamyl-L-cysteine + glycine + ATP = glutathione + ADP + phosphate + H(+) [RHEA:13557]

Not placed at a step:
Other members. Genes: BKCO1_3200033 (A0A1J9QW49)
